Organism: Tripterygium wilfordii
Source: MapMan bin assignment (PLAZA 5.0)

Genes assigned to this bin (1):
- TWI39G0104

MapMan bin: Cellular respiration > tricarboxylic acid cycle > succinate dehydrogenase complex > components > membrane-anchor component SDH4
Identifier: 2.3.6.1.4
Parent bin: Cellular respiration > tricarboxylic acid cycle > succinate dehydrogenase complex > components
